A KEGG organism pathway
Organism: Carassius gibelio (silver crucian carp) (Eukaryotes > Animals > Fishes > Cypriniformes)
Projected from a reference pathway through KEGG orthologs, so not all of it need apply to this organism.

## Interactions and regulation (reference wiring, genes placed by orthology)
  egf activates the complex of 127946419 [EGFR] group (127946419 [EGFR], 127951006 [EGFR], 128013286 [EGFR], 128022357 [EGFR]) + 127946419 [EGFR] group and 127946419 [EGFR] group.
  127946419 [EGFR] group activates plcg1 group (plcg1, 127944687 [PLCG1], 127934627 [PLCG2], 127977584 [PLCG2]), stat5b/127948271 [STAT5B]/127953597 [STAT5B] and 128029203 [CRK] by phosphorylation.
  plcg1 group is linked to camk2d1 group (camk2d1, camk2d2, camk2b1, 127942234 [CAMK2], 127966071 [CAMK2], 127968924 [CAMK2], 127969939 [CAMK2], 127986448 [CAMK2], 128016599 [CAMK2], 128020784 [CAMK2], 128025447 [CAMK2], 128026274 [CAMK2]) via D-myo-Inositol 1,4,5-trisphosphate.
  plcg1 group is linked to prkcab group (prkcab, prkcaa, prkcba, prkcg, 127944331 [PRKCA], 128015459 [PRKCA], 127950904 [PRKCB], 127952901 [PRKCB], 127985525 [PRKCB], 128029992 [PRKCG]) via Diacylglycerol.
  128029203 [CRK] activates abl1/127957706 [ABL1].
  127946419 [EGFR] group activates plcg1 group, 127973172 [CBL] group (127973172 [CBL], 128029226 [CBL], 127965827 [CBLB], 128021131 [CBLB]), stat5b/127948271 [STAT5B]/127953597 [STAT5B] and 128029203 [CRK] by phosphorylation.
  127946419 [EGFR] group acts indirectly on 128028898 [NCK1].
  128028898 [NCK1] activates pak1 group (pak1, 127977912 [PAK1], 127988382 [PAK3], 128031449 [PAK6]).
  pak1 group acts indirectly on map2k4a group (map2k4a, map2k4b, map2k7, 127953277 [MAP2K4], 128018826 [MAP2K7]).
  map2k4a group activates mapk10 group (mapk10, mapk8a, mapk8b, 127941650 [JNK], 127969169 [JNK], 127985904 [JNK], 127986165 [JNK], 128026122 [JNK]) by phosphorylation.
  mapk10 group activates june group (june, 127938846 [JUN], 127966190 [JUN], 127984344 [JUN]) and 127963596 [ELK1]/128018947 [ELK1] by phosphorylation.
  tgfa/128015799 [TGFA] activates 127946419 [EGFR] group.
  btc/127986688 [BTC] activates 127946419 [EGFR] group, the complex of erbb4a group (erbb4a, erbb4b, 127948436 [ERBB4], 127990397 [ERBB4], 127990556 [ERBB4], 128020036 [ERBB4]) + erbb4a group and erbb4a group.
  erbb4a group activates pik3cb group (pik3cb, pik3cd, pik3r2, 127944621 [PIK3CA_B_D], 127968215 [PIK3CA_B_D], zgc:158659, 128022166 [PIK3CA_B_D], 127958869 [PIK3R1_2_3], 127959732 [PIK3R1_2_3], 127993415 [PIK3R1_2_3], 128015645 [PIK3R1_2_3], 128028794 [PIK3R1_2_3]).
  pik3cb group is linked to akt2l group (akt2l, akt1, akt2, 127933301 [AKT], 127934477 [AKT], 127941373 [AKT], 127949632 [AKT], 127969870 [AKT], 127983655 [AKT], 128020093 [AKT], 128026318 [AKT]) via Phosphatidylinositol-3,4,5-trisphosphate.
  akt2l group activates mtor by phosphorylation.
  akt2l group inhibits 127986440 [BAD]/128017102 [BAD], 127949092 [GSK3B] group (127949092 [GSK3B], 127964368 [GSK3B], 128017481 [GSK3B], 128017692 [GSK3B], 128019474 [GSK3B]), cdkn1ba group (cdkn1ba, cdkn1bb, 127947230 [CDKN1B], 127974495 [CDKN1B]) and cdkn1d/127943101 [CDKN1A]/127987607 [CDKN1A] by phosphorylation.
  mtor activates 128021143 [RPS6KB] by phosphorylation.
  erbb4a group activates stat5b/127948271 [STAT5B]/127953597 [STAT5B] by phosphorylation.
  hbegfb group (hbegfb, hbegfa, 127986567 [HBEGF], 128027649 [HBEGF]) activates 127946419 [EGFR] group and erbb4a group.
  nrg1/128021554 [NRG1] activates the complex of 127944901 [ERBB3] group (127944901 [ERBB3], 127960016 [ERBB3], 128011983 [ERBB3], 128015360 [ERBB3]) + 127944901 [ERBB3] group, 127944901 [ERBB3] group and erbb4a group.
  127944901 [ERBB3] group activates pik3cb group.
  gab1 activates pik3cb group.
  hrasa group (hrasa, kras, 127961820 [HRAS], 128013758 [HRAS], 128016609 [HRAS], 127952884 [KRAS], 127963616 [NRAS], 128018924 [NRAS]) activates raf1b/araf/127976136 [BRAF].
  raf1b/araf/127976136 [BRAF] activates map2k1 group (map2k1, 127934302 [MAP2K1], 127942667 [MAP2K2], 127986868 [MAP2K2]) by phosphorylation.
  map2k1 group activates 127948455 [ERK] group (127948455 [ERK], 127952654 [ERK], 127957801 [ERK], 128013953 [ERK]) by phosphorylation.
  127948455 [ERK] group activates myca group (myca, mycb, 127945911 [MYC], 127951108 [MYC]) and 127963596 [ELK1]/128018947 [ELK1] by phosphorylation.
  127947333 [NRG4] activates erbb4a group.
  The complex of erbb4a group + erbb2/127969164 [ERBB2] activates pik3cb group.

## Genes
  127944621: phosphatidylinositol-4,5-bisphosphate 3-kinase catalytic subunit alpha/beta/delta [K00922; EC 2.7.1.153]
  127968215: phosphatidylinositol-4,5-bisphosphate 3-kinase catalytic subunit alpha/beta/delta [K00922; EC 2.7.1.153]
  pik3cb (127972532): phosphatidylinositol-4,5-bisphosphate 3-kinase catalytic subunit alpha/beta/delta [K00922; EC 2.7.1.153]
  zgc:158659 (128011316): phosphatidylinositol 4,5-bisphosphate 3-kinase catalytic subunit alpha isoform [K00922; EC 2.7.1.153]
  pik3cd (128011350): phosphatidylinositol-4,5-bisphosphate 3-kinase catalytic subunit alpha/beta/delta [K00922; EC 2.7.1.153]
  128022166: phosphatidylinositol-4,5-bisphosphate 3-kinase catalytic subunit alpha/beta/delta [K00922; EC 2.7.1.153]
  127944687: phosphatidylinositol phospholipase C, gamma-1 [K01116; EC 3.1.4.11]
  plcg1 (128011400): phosphatidylinositol phospholipase C, gamma-1 [K01116; EC 3.1.4.11]
  127986440: bcl2-associated agonist of cell death-like isoform X1 [K02158]
  128017102: bcl2-associated agonist of cell death-like [K02158]
  pik3r2 (127950792): phosphoinositide-3-kinase regulatory subunit alpha/beta/delta [K02649]
  127958869: phosphoinositide-3-kinase regulatory subunit alpha/beta/delta [K02649]
  127959732: phosphoinositide-3-kinase regulatory subunit alpha/beta/delta [K02649]
  127993415: phosphoinositide-3-kinase regulatory subunit alpha/beta/delta [K02649]
  128015645: phosphoinositide-3-kinase regulatory subunit alpha/beta/delta [K02649]
  128028794: phosphoinositide-3-kinase regulatory subunit alpha/beta/delta [K02649]
  127944331: classical protein kinase C alpha type [K02677; EC 2.7.11.13]
  prkcab (127953362): classical protein kinase C alpha type [K02677; EC 2.7.11.13]
  prkcaa (127959456): classical protein kinase C alpha type [K02677; EC 2.7.11.13]
  128015459: classical protein kinase C alpha type [K02677; EC 2.7.11.13]
  hrasa (127946728): HRas proto-oncogene, GTPase a [K02833]
  127961820: GTPase HRas [K02833]
  128013758: GTPase HRas-like [K02833]
  128016609: GTPase HRas-like [K02833]
  127949092: glycogen synthase kinase-3 beta-like [K03083; EC 2.7.11.26]
  127964368: glycogen synthase kinase-3 beta isoform X1 [K03083; EC 2.7.11.26]
  128017481: glycogen synthase kinase-3 beta-like [K03083; EC 2.7.11.26]
  128017692: glycogen synthase kinase-3 beta-like [K03083; EC 2.7.11.26]
  128019474: glycogen synthase kinase-3 beta-like isoform X1 [K03083; EC 2.7.11.26]
  egf (127971069): epidermal growth factor [K04357]
  127946419: epidermal growth factor receptor-like [K04361; EC 2.7.10.1]
  127951006: epidermal growth factor receptor-like isoform X1 [K04361; EC 2.7.10.1]
  128013286: melanoma receptor tyrosine-protein kinase-like [K04361; EC 2.7.10.1]
  128022357: epidermal growth factor receptor-like isoform X1 [K04361; EC 2.7.10.1]
  127976136: serine/threonine-protein kinase B-raf-like isoform X1 [K04365; EC 2.7.11.1]
  raf1b (128022684): RAF proto-oncogene serine/threonine-protein kinase isoform X1 [K04366; EC 2.7.11.1]
  127934302: mitogen-activated protein kinase kinase 1 [K04368; EC 2.7.12.2]
  map2k1 (127977545): mitogen-activated protein kinase kinase 1 [K04368; EC 2.7.12.2]
  127942667: mitogen-activated protein kinase kinase 2 [K04369; EC 2.7.12.2]
  127986868: mitogen-activated protein kinase kinase 2 [K04369; EC 2.7.12.2]
  127948455: mitogen-activated protein kinase 1-like [K04371; EC 2.7.11.24]
  127952654: mitogen-activated protein kinase 1-like [K04371; EC 2.7.11.24]
  127957801: mitogen-activated protein kinase 1-like [K04371; EC 2.7.11.24]
  128013953: mitogen-activated protein kinase 1 [K04371; EC 2.7.11.24]
  127963596: ETS domain-containing protein Elk-1-like [K04375]
  128018947: ETS domain-containing protein Elk-1-like [K04375]
  127945911: transcriptional regulator Myc-1-like [K04377]
  127951108: transcriptional regulator Myc-B [K04377]
  myca (128013593): transcriptional regulator Myc-A [K04377]
  mycb (128030400): transcriptional regulator Myc-B [K04377]
  pak1 (127934559): serine\/threonine-protein kinase PAK 1 [K04409; EC 2.7.11.1]
  127977912: serine\/threonine-protein kinase PAK 1-like [K04409; EC 2.7.11.1]
  127953277: mitogen-activated protein kinase kinase 4 [K04430; EC 2.7.12.2]
  map2k4a (127955978): mitogen-activated protein kinase kinase 4 [K04430; EC 2.7.12.2]
  map2k4b (127969396): mitogen-activated protein kinase kinase 4 [K04430; EC 2.7.12.2]
  map2k7 (127949730): mitogen-activated protein kinase kinase 7 [K04431; EC 2.7.12.2]
  128018826: mitogen-activated protein kinase kinase 7 [K04431; EC 2.7.12.2]
  128029203: adapter molecule crk-like [K04438]
  127941650: mitogen-activated protein kinase 8/9/10 (c-Jun N-terminal kinase) [K04440; EC 2.7.11.24]
  mapk10 (127941964): mitogen-activated protein kinase 8/9/10 (c-Jun N-terminal kinase) [K04440; EC 2.7.11.24]
  127969169: mitogen-activated protein kinase 8/9/10 (c-Jun N-terminal kinase) [K04440; EC 2.7.11.24]
  mapk8a (127970144): mitogen-activated protein kinase 8/9/10 (c-Jun N-terminal kinase) [K04440; EC 2.7.11.24]
  127985904: mitogen-activated protein kinase 8/9/10 (c-Jun N-terminal kinase) [K04440; EC 2.7.11.24]
  127986165: mitogen-activated protein kinase 8/9/10 (c-Jun N-terminal kinase) [K04440; EC 2.7.11.24]
  mapk8b (128025723): mitogen-activated protein kinase 8/9/10 (c-Jun N-terminal kinase) [K04440; EC 2.7.11.24]
  128026122: mitogen-activated protein kinase 8/9/10 (c-Jun N-terminal kinase) [K04440; EC 2.7.11.24]
  127938846: transcription factor Jun-like [K04448]
  june (127957333): junE proto-oncogene, AP-1 transcription factor subunit [K04448]
  127966190: transcription factor Jun-like [K04448]
  127984344: transcription factor Jun-like [K04448]
  127933301: RAC serine/threonine-protein kinase [K04456; EC 2.7.11.1]
  127934477: RAC serine/threonine-protein kinase [K04456; EC 2.7.11.1]
  127941373: RAC serine/threonine-protein kinase [K04456; EC 2.7.11.1]
  127949632: RAC serine/threonine-protein kinase [K04456; EC 2.7.11.1]
  akt2l (127965879): RAC serine/threonine-protein kinase [K04456; EC 2.7.11.1]
  127969870: RAC serine/threonine-protein kinase [K04456; EC 2.7.11.1]
  akt1 (127976560): RAC serine/threonine-protein kinase [K04456; EC 2.7.11.1]
  akt2 (127977516): RAC serine/threonine-protein kinase [K04456; EC 2.7.11.1]
  127983655: RAC serine/threonine-protein kinase [K04456; EC 2.7.11.1]
  128020093: RAC serine/threonine-protein kinase [K04456; EC 2.7.11.1]
  128026318: RAC serine/threonine-protein kinase [K04456; EC 2.7.11.1]
  127942234: calcium/calmodulin-dependent protein kinase (CaM kinase) II [K04515; EC 2.7.11.17]
  camk2d1 (127961197): calcium/calmodulin-dependent protein kinase (CaM kinase) II [K04515; EC 2.7.11.17]
  127966071: calcium/calmodulin-dependent protein kinase (CaM kinase) II [K04515; EC 2.7.11.17]
  127968924: calcium/calmodulin-dependent protein kinase (CaM kinase) II [K04515; EC 2.7.11.17]
  127969939: calcium/calmodulin-dependent protein kinase (CaM kinase) II [K04515; EC 2.7.11.17]
  camk2d2 (127972945): calcium/calmodulin-dependent protein kinase (CaM kinase) II [K04515; EC 2.7.11.17]
  127986448: calcium/calmodulin-dependent protein kinase (CaM kinase) II [K04515; EC 2.7.11.17]
  camk2b1 (128012275): calcium/calmodulin-dependent protein kinase (CaM kinase) II [K04515; EC 2.7.11.17]
  128016599: calcium/calmodulin-dependent protein kinase (CaM kinase) II [K04515; EC 2.7.11.17]
  128020784: calcium/calmodulin-dependent protein kinase (CaM kinase) II [K04515; EC 2.7.11.17]
  128025447: calcium/calmodulin-dependent protein kinase (CaM kinase) II [K04515; EC 2.7.11.17]
  128026274: calcium/calmodulin-dependent protein kinase (CaM kinase) II [K04515; EC 2.7.11.17]
  128021143: ribosomal protein S6 kinase beta-1-like [K04688; EC 2.7.11.1]
  127973172: E3 ubiquitin-protein ligase CBL-like [K04707; EC 2.3.2.27]
  128029226: E3 ubiquitin-protein ligase CBL-like isoform X1 [K04707; EC 2.3.2.27]
  127969164: receptor tyrosine-protein kinase erbB-2-like [K05083; EC 2.7.10.1]
  erbb2 (128024945): receptor tyrosine-protein kinase erbB-2 [K05083; EC 2.7.10.1]
  127944901: receptor tyrosine-protein kinase erbB-3 [K05084; EC 2.7.10.1]
  127960016: receptor tyrosine-protein kinase erbB-3 [K05084; EC 2.7.10.1]
  128011983: receptor tyrosine-protein kinase erbB-3 [K05084; EC 2.7.10.1]
  128015360: receptor tyrosine-protein kinase erbB-3 [K05084; EC 2.7.10.1]
  erbb4a (127948435): receptor tyrosine-protein kinase erbB-4 [K05085; EC 2.7.10.1]
  127948436: receptor tyrosine-protein kinase erbB-4 [K05085; EC 2.7.10.1]
  erbb4b (127965294): receptor tyrosine-protein kinase erbB-4 [K05085; EC 2.7.10.1]
  127990397: receptor tyrosine-protein kinase erbB-4 [K05085; EC 2.7.10.1]
  127990556: receptor tyrosine-protein kinase erbB-4 [K05085; EC 2.7.10.1]
  128020036: receptor tyrosine-protein kinase erbB-4 [K05085; EC 2.7.10.1]
  nrg1 (127965973): pro-neuregulin-1, membrane-bound isoform isoform X1 [K05455]
  128021554: pro-neuregulin-1, membrane-bound isoform-like isoform X1 [K05455]
  127947333: pro-neuregulin-4, membrane-bound isoform-like [K05458]
  127935309: focal adhesion kinase 1-like isoform X1 [K05725; EC 2.7.10.2]
  ptk2ab (127974942): focal adhesion kinase 1 isoform X1 [K05725; EC 2.7.10.2]
  127979075: focal adhesion kinase 1-like isoform X1 [K05725; EC 2.7.10.2]
  128031034: focal adhesion kinase 1-like isoform X1 [K05725; EC 2.7.10.2]
  127988382: p21-activated kinase 3 [K05733; EC 2.7.11.1]
  128031449: serine/threonine-protein kinase PAK 6-like [K05735; EC 2.7.11.1]
  127934627: phosphatidylinositol phospholipase C, gamma-2 [K05859; EC 3.1.4.11]
  127977584: phosphatidylinositol phospholipase C, gamma-2 [K05859; EC 3.1.4.11]
  127957706: tyrosine-protein kinase ABL1-like isoform X1 [K06619; EC 2.7.10.2]
  abl1 (127992700): tyrosine-protein kinase ABL1 isoform X1 [K06619; EC 2.7.10.2]
  127947230: cyclin-dependent kinase inhibitor 1B-like [K06624]
  cdkn1ba (127956965): cyclin-dependent kinase inhibitor 1Ba [K06624]
  127974495: cyclin-dependent kinase inhibitor 1B-like [K06624]
  cdkn1bb (128014511): cyclin-dependent kinase inhibitor 1Bb [K06624]
  127943101: cyclin-dependent kinase inhibitor 1-like [K06625]
  cdkn1d (127956439): cyclin-dependent kinase inhibitor 1D [K06625]
  127987607: cyclin-dependent kinase inhibitor 1-like isoform X1 [K06625]
  mtor (128018181): serine/threonine-protein kinase mTOR [K07203; EC 2.7.11.1]
  128028898: cytoplasmic protein NCK1-like [K07365]
  kras (127947063): GTPase KRas isoform X1 [K07827]
  127952884: GTPase HRas-like [K07827]
  127963616: GTPase NRas-like [K07828]
  128018924: GTPase NRas [K07828]
  hbegfb (127941776): heparin-binding EGF-like growth factor b [K08523]
  hbegfa (127971946): heparin-binding EGF-like growth factor a [K08523]
  127986567: proheparin-binding EGF-like growth factor [K08523]
  128027649: proheparin-binding EGF-like growth factor [K08523]
  tgfa (127959516): transforming growth factor, alpha [K08774]
  128015799: transforming growth factor, alpha [K08774]
  araf (127957206): serine/threonine-protein kinase A-Raf [K08845; EC 2.7.11.1]
  gab1 (127948856): GRB2-associated-binding protein 1 isoform X1 [K09593]
  btc (127941411): probetacellulin isoform X1 [K09783]
  127986688: probetacellulin-like [K09783]
  127948271: signal transducer and activator of transcription 5B-like [K11224]
  127953597: signal transducer and activator of transcription 5B-like [K11224]
  stat5b (128024903): signal transducer and activator of transcription 5B [K11224]
  prkcba (127948834): classical protein kinase C beta type [K19662; EC 2.7.11.13]
  127950904: classical protein kinase C beta type [K19662; EC 2.7.11.13]
  127952901: classical protein kinase C beta type [K19662; EC 2.7.11.13]
  127985525: classical protein kinase C beta type [K19662; EC 2.7.11.13]
  prkcg (127974293): classical protein kinase C gamma type [K19663; EC 2.7.11.13]
  128029992: classical protein kinase C gamma type [K19663; EC 2.7.11.13]
  127965827: E3 ubiquitin-protein ligase CBL-B-like [K22517; EC 2.3.2.27]
  128021131: E3 ubiquitin-protein ligase CBL-B-like isoform X1 [K22517; EC 2.3.2.27]

Name of this pathway: ErbB signaling pathway - Carassius gibelio (silver crucian carp)
KEGG pathway cgib04012
Class: Environmental Information Processing > Signal transduction
